Photosynthesis > calvin cycle > ribulose-1,5-bisphosphat carboxylase/oxygenase (RuBisCo) activity > RuBisCo assembly > assembly factor (RbcX)
Vaccinium macrocarpon, MapMan bin assignment (PLAZA 5.0)

Identifier: 1.2.1.2.4
Parent bin: Photosynthesis > calvin cycle > ribulose-1,5-bisphosphat carboxylase/oxygenase (RuBisCo) activity > RuBisCo assembly

Genes assigned to this bin (2):
- vmacro12718
- vmacro15801
